Pathway: Vancomycin resistance - Marinobacterium iners
KEGG pathway mgeo01502
Organism: Marinobacterium iners (Prokaryotes > Bacteria > other Gammaproteobacteria > Marinobacterium)
Projected from a reference pathway through KEGG orthologs, so not all of it need apply to this organism.
Class: Human Diseases > Drug resistance: antimicrobial

[Genes]
- CFI10_06465: D-alanine--D-alanine ligase [K01921; EC 6.3.2.4]
- alr (CFI10_13350): alanine racemase [K01775; EC 5.1.1.1]
- CFI10_06435: UDP-N-acetylmuramoylalanyl-D-glutamyl-2,6-diaminopimelate--D-alanyl-D-alanine ligase [K01929; EC 6.3.2.10]
- CFI10_06440: phospho-N-acetylmuramoyl-pentapeptide-transferase [K01000; EC 2.7.8.13]
- murG (CFI10_06455): undecaprenyldiphospho-muramoylpentapeptide beta-N-acetylglucosaminyltransferase [K02563; EC 2.4.1.227]
